Organism: Sutterella parvirubra YIT 11816. Proteins placed by automatic annotation (unreviewed entries).

Member: cysteine desulfurase (EC 2.8.1.7). Genes: iscS (HMPREF9440_01668, H3KFZ6)
  (sulfur carrier)-H + L-cysteine = (sulfur carrier)-SH + L-alanine [RHEA:43892]

Pathway: iron-sulfur cluster biosynthesis (cofactor biosynthesis) in Sutterella parvirubra YIT 11816.
